L-valine biosynthesis in Petrotoga halophila DSM 16923

Class: Amino-acid biosynthesis. Proteins placed by automatic annotation (unreviewed entries).

Sub-pathway: L-valine from pyruvate
Step 1 of 4: acetolactate synthase (EC 2.2.1.6). Genes: AA81_09605 (A0A2S5EFV2), AA81_09610 (A0A2S5EFW0)
  2 pyruvate + H(+) = (2S)-2-acetolactate + CO2 [RHEA:25249]
Step 2 of 4: ketol-acid reductoisomerase (NADP(+)) (EC 1.1.1.86); ketol-acid reductoisomerase [NAD(P)(+)] (EC 1.1.1.383). Genes: ilvC (AA81_09600, A0A2S5EFW2)
  (2R)-2,3-dihydroxy-3-methylbutanoate + NADP(+) = (2S)-2-acetolactate + NADPH + H(+) [RHEA:22068]
  (2R,3R)-2,3-dihydroxy-3-methylpentanoate + NADP(+) = (S)-2-ethyl-2-hydroxy-3-oxobutanoate + NADPH + H(+) [RHEA:13493]
Step 3 of 4: dihydroxy-acid dehydratase (EC 4.2.1.9). Genes: ilvD (AA81_09615, A0A2S5EFW1)
  (2R,3R)-2,3-dihydroxy-3-methylpentanoate = (S)-3-methyl-2-oxopentanoate + H2O [RHEA:27694]
  (2R)-2,3-dihydroxy-3-methylbutanoate = 3-methyl-2-oxobutanoate + H2O [RHEA:24809]
